EMBL GEMs Cellulomonas carbonis T26: Cysteine Metabolism
Organism: Cellulomonas carbonis T26
9 reactions and 12 genes.
The model file names no subsystems; reactions are grouped by the subsystem or pathway that their identifiers have in BiGG, VMH, KEGG or MetaCyc, so a group may be only a fragment of its pathway.

- Cys-Gly + H2O => L-Cysteine + Glycine in the cytosol. Alanyl aminopeptidase (cys-gly) (EC 3.4.13.18), encoded by WP_043603466.1 or WP_043607921.1.
- L-Cysteine + H2O => Hydrogen sulfide + Ammonium + Pyruvate in the cytosol. Cysteine Desulfhydrase (EC 4.4.1.8), encoded by WP_043606838.1.
- O-Acetyl-L-serine + Hydrogen sulfide => Acetate + L-Cysteine + H+ in the cytosol. Cysteine synthase (EC 2.5.1.65), encoded by WP_043603447.1 or WP_052425913.1.
- ATP + GTP + H2O + Sulfate => Adenosine 5'-phosphosulfate + GDP + Phosphate + Diphosphate in the cytosol. Sulfate adenyltransferase (EC 2.7.7.4), encoded by WP_043605539.1.
- Adenosine 5'-phosphosulfate + ATP => ADP + H+ + 3'-Phosphoadenylyl sulfate in the cytosol. Adenylyl-sulfate kinase (EC 2.7.1.25), encoded by WP_081978846.1.
- 3'-Phosphoadenylyl sulfate + Reduced thioredoxin => 2 H+ + Adenosine 3',5'-bisphosphate + Sulfite + Oxidized thioredoxin in the cytosol. Phosphoadenylyl-sulfate reductase (thioredoxin) (EC 1.8.4.8), encoded by WP_043602735.1 or WP_043606736.1.
- H2O + Adenosine 3',5'-bisphosphate => AMP + Phosphate in the cytosol. 3',5'-bisphosphate nucleotidase (EC 3.1.3.7), encoded by WP_043608103.1.
- Acetyl-CoA + L-Serine <=> O-Acetyl-L-serine + CoA in the cytosol. Serine O-acetyltransferase (EC 2.3.1.30), encoded by WP_043603450.1.
- O-Acetyl-L-serine + Thiosulfate => Acetate + S-Sulfo-L-cysteine in the cytosol. O-acetyl-L-serine sulfhydrylase (EC 2.5.1.47), encoded by WP_081978973.1.